Polyketide sugar unit biosynthesis - Celerinatantimonas diazotrophica
KEGG pathway cdiz00523
Organism: Celerinatantimonas diazotrophica (Prokaryotes > Bacteria > other Gammaproteobacteria > Celerinatantimonas)
Projected from a reference pathway through KEGG orthologs, so not all of it need apply to this organism.
Class: Metabolism > Metabolism of terpenoids and polyketides

dTDP-L-Rha biosynthesis, Glc-1P => dTDP-L-Rha (module M00793, complete in this genome)
1. D-Glucose 1-phosphate => dTDP-glucose. dTTP + D-Glucose 1-phosphate <=> Diphosphate + dTDP-glucose (R02328, EC 2.7.7.24). Catalysed by glucose-1-phosphate thymidylyltransferase: rffH (CEDIAZO_02899).
2. dTDP-glucose => dTDP-4-oxo-6-deoxy-D-glucose. dTDP-glucose <=> dTDP-4-oxo-6-deoxy-D-glucose + H2O (R06513, EC 4.2.1.46). Catalysed by dTDP-glucose 4,6-dehydratase: rffG (CEDIAZO_02900).
3. dTDP-4-oxo-6-deoxy-D-glucose <=> dTDP-4-dehydro-beta-L-rhamnose (R06514, EC 5.1.3.13). Catalysed by dTDP-4-dehydrorhamnose 3,5-epimerase: rfbC (CEDIAZO_02898).
4. dTDP-4-dehydro-beta-L-rhamnose => dTDP-L-rhamnose. dTDP-L-rhamnose + NADP+ <=> dTDP-4-dehydro-beta-L-rhamnose + NADPH + H+ (R02777, EC 1.1.1.133). Catalysed by dTDP-4-dehydrorhamnose reductase: rmlD (CEDIAZO_02897).

Modules complete in this genome
- dTDP-L-Rha biosynthesis, Glc-1P => dTDP-L-Rha (M00793)
